UDP-alpha-D-xylose biosynthesis in Paraburkholderia caballeronis

Class: Nucleotide-sugar biosynthesis. Proteins placed by automatic annotation (unreviewed entries).

Other members. Genes: SAMN05192542_103132 (A0A1H7J5C9)
